Organism: Halomonas shengliensis. Proteins placed by automatic annotation (unreviewed entries).

Other members. Genes: efp (SAMN04487957_104244, A0A1H0HPH6)

Pathway: polypeptide chain elongation (protein biosynthesis) in Halomonas shengliensis.
